Pentose phosphate pathway in Thermodesulfovibrio yellowstonii DSM 11347

Genome GCF_000020985.1 (Other_Bacteria); 4 of 8 orthologous groups present.

- Rpe, Ribulose-5-phosphate 3-epimerase (COG0036; EC 5.1.3.1): THEYE_RS01600 (WP_012545731.1, 219 aa)
  D-ribulose 5-phosphate = D-xylulose 5-phosphate
- RpiB, Ribose 5-phosphate isomerase B (COG0698; EC 5.3.1.6): THEYE_RS06845 (WP_012546357.1, 150 aa)
  aldehydo-D-ribose 5-phosphate = D-ribulose 5-phosphate
- TktA, Transketolase (COG0021; EC 2.2.1.1): THEYE_RS04705 (WP_012546388.1, 608 aa)
  D-sedoheptulose 7-phosphate + D-glyceraldehyde 3-phosphate = aldehydo-D-ribose 5-phosphate + D-xylulose 5-phosphate
- TalB, Transaldolase (COG0176; EC 2.2.1.2): THEYE_RS00820 (WP_012544952.1, 214 aa)
  D-sedoheptulose 7-phosphate + D-glyceraldehyde 3-phosphate = D-erythrose 4-phosphate + beta-D-fructose 6-phosphate
Not found in this genome: Zwf (COG0364), Pgl (COG0363), Gnd (COG0362), RpiA (COG0120)
